One subsystem of Path2Models BMID000000141818, a genome-scale metabolic model of Acinetobacter sp. (strain JCM 1667 / KCTC 23045 / DR1): 4 reactions and 11 genes.
The model assigns no subsystems; reactions are grouped by the KEGG pathway of their KEGG reaction, so a group may be only a fragment of its pathway. Arrows are two-way because the pipeline did not curate directions.

reaction | equation | compartment | EC | gene rule | PMID
(S)-3-hydroxyacyl-CoA:NAD+ oxidoreductase | H(+) + NADH(2-) + 3-oxoadipyl-CoA(5-) ⇌ 3-hydroxyadipyl-CoA + NAD(+) | intracellular | 1.1.1.157, 1.1.1.35 | AOLE_RS11965 or AOLE_RS12905 or AOLE_RS03060 or fadB | -
(3S)-3-hydroxyacyl-CoA hydro-lyase | H2O + 2,3-didehydroadipoyl-CoA ⇌ 3-hydroxyadipyl-CoA | intracellular | 4.2.1.17 | AOLE_RS12915 or AOLE_RS18865 or AOLE_RS03060 or fadB | -
R06943 | FAD + cis-3,4-dehydroadipyl-CoA ⇌ FADH2 + 2,3-didehydroadipoyl-CoA | intracellular | 1.3.99.- | AOLE_RS11950 or AOLE_RS12005 | -
6-oxohexanoate:NADP oxidoreductase | H2O + NADP(+) + 6-oxohexanoate ⇌ 2 H(+) + adipate(2-) + NADPH | intracellular | 1.2.1.4, 1.2.1.63 | AOLE_RS09230 or AOLE_RS12100 or AOLE_RS13790 | -

Subsystem: Caprolactam degradation